Pathway: One carbon pool by folate - Marinomonas rhizomae
KEGG pathway mrhi00670
Organism: Marinomonas rhizomae (Prokaryotes > Bacteria > other Gammaproteobacteria > Marinomonas)
Genes are placed on KEGG's reference pathway by orthology. The organism may not use every step.
Only part of this genome's gene assignments is listed here.
Class: Metabolism > Metabolism of cofactors and vitamins

[Betaine biosynthesis, choline => betaine (module M00555, complete in this genome)]
1. Choline => Betaine aldehyde. Choline + Acceptor <=> Betaine aldehyde + Reduced acceptor (R01025, EC 1.1.99.1). Catalysed by choline dehydrogenase: betA (KDW99_18575).
2. Betaine aldehyde => Betaine. Betaine aldehyde + NAD+ + H2O <=> Betaine + NADH + 2 H+ (R02565, EC 1.2.1.8). Catalysed by betaine-aldehyde dehydrogenase: betB (KDW99_18570). Alternatively: Betaine aldehyde + NADP+ + H2O <=> Betaine + NADPH + 2 H+ (R02566, EC 1.2.1.8). Catalysed by betaine-aldehyde dehydrogenase: betB.

[Further reactions]
- 5,10-Methylenetetrahydrofolate <=> 5,10-Methenyltetrahydrofolate. 5,10-Methylenetetrahydrofolate + NADP+ <=> 5,10-Methenyltetrahydrofolate + NADPH (R01220, EC 1.5.1.5). Catalysed by methylenetetrahydrofolate dehydrogenase (NADP+) / methenyltetrahydrofolate cyclohydrolase: folD (KDW99_03875).
- 5,10-Methenyltetrahydrofolate <=> 10-Formyltetrahydrofolate. 5,10-Methenyltetrahydrofolate + H2O <=> 10-Formyltetrahydrofolate + H+ (R01655, EC 3.5.4.9). Catalysed by methylenetetrahydrofolate dehydrogenase (NADP+) / methenyltetrahydrofolate cyclohydrolase: folD.
- L-Methionine => S-Adenosyl-L-methionine. Orthophosphate + Diphosphate + S-Adenosyl-L-methionine <=> ATP + L-Methionine + H2O (R00177, EC 2.5.1.6). Catalysed by S-adenosylmethionine synthetase: metK (KDW99_19640).
- 5-Methyltetrahydrofolate <=> Tetrahydrofolate. 5-Methyltetrahydrofolate + L-Homocysteine <=> Tetrahydrofolate + L-Methionine (R00946, EC 2.1.1.13). Catalysed by 5-methyltetrahydrofolate--homocysteine methyltransferase: metH (KDW99_09870).
- Tetrahydrofolate <=> 5,10-Methylenetetrahydrofolate. [Protein]-S8-aminomethyldihydrolipoyllysine + Tetrahydrofolate <=> Dihydrolipoylprotein + 5,10-Methylenetetrahydrofolate + Ammonia (R04125, EC 2.1.2.10). Catalysed by glycine cleavage system T protein (aminomethyltransferase): gcvT (KDW99_10485).
- 5,10-Methylenetetrahydrofolate <=> Dihydrofolate. dUMP + 5,10-Methylenetetrahydrofolate <=> Dihydrofolate + dTMP (R02101, EC 2.1.1.45). Catalysed by thymidylate synthase: KDW99_03960.
- Dihydrofolate <=> Tetrahydrofolate. Tetrahydrofolate + NAD+ <=> Dihydrofolate + NADH + H+ (R00936, EC 1.5.1.3). Catalysed by dihydrofolate reductase: folA (KDW99_03965); dihydromonapterin reductase / dihydrofolate reductase: folM (KDW99_14930); dihydrofolate reductase (trimethoprim resistance protein): dfrA (KDW99_06615).
- Dihydrofolate <=> Tetrahydrofolate. Tetrahydrofolate + NADP+ <=> Dihydrofolate + NADPH + H+ (R00939, EC 1.5.1.3). Catalysed by dihydrofolate reductase: folA; dihydromonapterin reductase / dihydrofolate reductase: folM; dihydrofolate reductase (trimethoprim resistance protein): dfrA.
- 5,10-Methenyltetrahydrofolate => Folinic acid. Folinic acid <=> 5,10-Methenyltetrahydrofolate + H2O (R02300, EC 2.1.2.10). Catalysed by glycine cleavage system T protein (aminomethyltransferase): gcvT.
- 5,10-Methenyltetrahydrofolate => Tetrahydrofolate. 5'-Phosphoribosylglycinamide + 5,10-Methenyltetrahydrofolate + H2O <=> 5'-Phosphoribosyl-N-formylglycinamide + Tetrahydrofolate (R04326, EC 2.1.2.2). Catalysed by phosphoribosylglycinamide formyltransferase 1: purN (KDW99_07290).
- 10-Formyltetrahydrofolate => Tetrahydrofolate. 10-Formyltetrahydrofolate + H2O <=> Formate + Tetrahydrofolate (R00944, EC 3.5.1.10). Catalysed by formyltetrahydrofolate deformylase: purU (KDW99_07605), purU (KDW99_12525).
- 10-Formyltetrahydrofolate <=> Tetrahydrofolate. 10-Formyltetrahydrofolate + 5'-Phosphoribosylglycinamide <=> Tetrahydrofolate + 5'-Phosphoribosyl-N-formylglycinamide (R04325, EC 2.1.2.2). Catalysed by phosphoribosylglycinamide formyltransferase 1: purN.
- 10-Formyltetrahydrofolate <=> Tetrahydrofolate. 10-Formyltetrahydrofolate + 1-(5'-Phosphoribosyl)-5-amino-4-imidazolecarboxamide <=> Tetrahydrofolate + 1-(5'-Phosphoribosyl)-5-formamido-4-imidazolecarboxamide (R04560, EC 2.1.2.3). Catalysed by phosphoribosylaminoimidazolecarboxamide formyltransferase / IMP cyclohydrolase: purH (KDW99_06720).
- Folate => Tetrahydrofolate. Tetrahydrofolate + 2 NAD+ <=> Folate + 2 NADH + 2 H+ (R00937, EC 1.5.1.3). Catalysed by dihydrofolate reductase: folA; dihydrofolate reductase (trimethoprim resistance protein): dfrA.
- Folate => Tetrahydrofolate. Tetrahydrofolate + 2 NADP+ <=> Folate + 2 NADPH + 2 H+ (R00940, EC 1.5.1.3). Catalysed by dihydrofolate reductase: folA; dihydrofolate reductase (trimethoprim resistance protein): dfrA.
- Folate <=> Dihydrofolate. Dihydrofolate + NAD+ <=> Folate + NADH + H+ (R02235, EC 1.5.1.3). Catalysed by dihydrofolate reductase: folA; dihydrofolate reductase (trimethoprim resistance protein): dfrA.
- Folate <=> Dihydrofolate. Dihydrofolate + NADP+ <=> Folate + NADPH + H+ (R02236, EC 1.5.1.3). Catalysed by dihydrofolate reductase: folA; dihydrofolate reductase (trimethoprim resistance protein): dfrA.

[Other genes on the map]
- gcvP (KDW99_10500): glycine cleavage system P protein (glycine dehydrogenase) [K00281; EC 1.4.4.2]
- lpdA (KDW99_00265): dihydrolipoyl dehydrogenase [K00382; EC 1.8.1.4]
- lpdA (KDW99_07345): dihydrolipoyl dehydrogenase [K00382; EC 1.8.1.4]
- gcvH (KDW99_10495): glycine cleavage system H protein [K02437]

[Modules complete in this genome]
- Betaine biosynthesis, choline => betaine (M00555)
- Glycine cleavage system (M00621)
